Organism: Ophiocordyceps australis. Proteins placed by automatic annotation (unreviewed entries).

Member: diacylglycerol O-acyltransferase (EC 2.3.1.20). Genes: CDD81_5564 (A0A2C5Y8W5), CDD82_3244 (A0A2C5ZDW9)
  an acyl-CoA + a 1,2-diacyl-sn-glycerol = a triacyl-sn-glycerol + CoA [RHEA:10868]

Pathway: triacylglycerol biosynthesis (glycerolipid metabolism) in Ophiocordyceps australis.
